Chorismate biosynthesis in Taishania pollutisoli

Class: Metabolic intermediate biosynthesis. Proteins placed by automatic annotation (unreviewed entries).

Sub-pathway: chorismate from D-erythrose 4-phosphate and phosphoenolpyruvate
Step 3 of 7: 3-dehydroquinate dehydratase (EC 4.2.1.10). Genes: aroQ (H9Y05_01335, A0A8J6P424)
  3-dehydroquinate = 3-dehydroshikimate + H2O [RHEA:21096]
Step 5 of 7: shikimate kinase (EC 2.7.1.71). Genes: aroK (H9Y05_03305, A0A8J6PNC6)
  shikimate + ATP = 3-phosphoshikimate + ADP + H(+) [RHEA:13121]
Step 6 of 7: 3-phosphoshikimate 1-carboxyvinyltransferase (EC 2.5.1.19). Genes: aroA (H9Y05_06745, A0A8J6U254)
  3-phosphoshikimate + phosphoenolpyruvate = 5-O-(1-carboxyvinyl)-3-phosphoshikimate + phosphate [RHEA:21256]
Step 7 of 7: chorismate synthase (EC 4.2.3.5). Genes: aroC (H9Y05_13300, A0A8J6U0N0)
  5-O-(1-carboxyvinyl)-3-phosphoshikimate = chorismate + phosphate [RHEA:21020]
